Calvin cycle in Anabaenopsis circularis NIES-21

Class: Carbohydrate biosynthesis. Proteins placed by automatic annotation (unreviewed entries).

Member: fructose-bisphosphatase (EC 3.1.3.11); sedoheptulose-bisphosphatase (EC 3.1.3.37). Genes: glpX (NIES21_50860, A0A1Z4GPH3)
  beta-D-fructose 1,6-bisphosphate + H2O = beta-D-fructose 6-phosphate + phosphate [RHEA:11064]
  D-sedoheptulose 1,7-bisphosphate + H2O = D-sedoheptulose 7-phosphate + phosphate [RHEA:17461]
